DNA replication - Seonamhaeicola sp. S2-3
KEGG pathway seon03030
Organism: Seonamhaeicola sp. S2-3 (Prokaryotes > Bacteria > Bacteroidota > Seonamhaeicola)
Derived from the reference map by orthology, which does not show that the pathway is active here.
Class: Genetic Information Processing > Replication and repair

A complex network of interacting proteins and enzymes is required for DNA replication. Generally, DNA replication follows a multistep enzymatic pathway. At the DNA replication fork, a DNA helicase (DnaB or MCM complex) precedes the DNA synthetic machinery and unwinds the duplex parental DNA in cooperation with the SSB or RPA. On the leading strand, replication occurs continuously in a 5 to 3 direction, whereas on the lagging strand, DNA replication occurs discontinuously by synthesis and joining of short Okazaki fragments. In prokaryotes, the leading strand replication apparatus consists of a DNA polymerase (pol III core), a sliding clamp (beta), and a clamp loader (gamma delta complex). The DNA primase (DnaG) is needed to form RNA primers. Normally, during replication of the lagging-strand DNA template, an RNA primer is removed either by an RNase H or by the 5 to 3 exonuclease activity of DNA pol I, and the DNA ligase joins the Okazaki fragments. In eukaryotes, three DNA polymerases (alpha, delta, and epsilon) have been identified. DNA primase forms a permanent complex with DNA polymerase alpha. PCNA and RFC function as a clamp and a clamp loader. FEN 1 and RNase H1 remove the RNA from the Okazaki fragments and DNA ligase I joins the DNA.

## Genes
* BWZ22_01720: DNA polymerase III subunit epsilon [K02342; EC 2.7.7.7]
* BWZ22_12145: exonuclease [K02342; EC 2.7.7.7]
* BWZ22_04130: DNA polymerase III subunit alpha [K02337; EC 2.7.7.7]
* BWZ22_04820: DNA polymerase III subunit alpha [K02337; EC 2.7.7.7]
* BWZ22_14070: DNA polymerase III subunit gamma/tau [K02343; EC 2.7.7.7]
* BWZ22_06900: DNA polymerase III subunit delta' [K02341; EC 2.7.7.7]
* BWZ22_15545: DNA polymerase III subunit delta [K02340; EC 2.7.7.7]
* BWZ22_01045: DNA polymerase III subunit beta [K02338; EC 2.7.7.7]
* BWZ22_00700: replicative DNA helicase [K02314; EC 5.6.2.3]
* BWZ22_03325: DNA primase [K02316; EC 2.7.7.101]
* BWZ22_04175: single-stranded DNA-binding protein [K03111]
* BWZ22_05300: single-stranded DNA-binding protein [K03111]
* BWZ22_05735: single-stranded DNA-binding protein [K03111]
* BWZ22_06375: ribonuclease H [K03469; EC 3.1.26.4]
* BWZ22_09610: ribonuclease HII [K03470; EC 3.1.26.4]
* BWZ22_08150: DNA polymerase I [K02335; EC 2.7.7.7]
* BWZ22_00080: DNA ligase (NAD(+)) LigA [K01972; EC 6.5.1.2]
